One subsystem of EMBL GEMs Alkalibacter saccharofermentans DSM 14828, a genome-scale metabolic model of Alkalibacter saccharofermentans DSM 14828: 9 reactions and 12 genes.
The model file names no subsystems; reactions are grouped by the subsystem or pathway that their identifiers have in BiGG, VMH, KEGG or MetaCyc, so a group may be only a fragment of its pathway.

1. 1-(5-phosphoribosyl)-5-[(5-phosphoribosylamino)methylideneamino)imidazole-4-carboxamide isomerase, EC 5.3.1.16
   1-(5-Phosphoribosyl)-5-[(5-phosphoribosylamino)methylideneamino]imidazole-4-carboxamide <-> 5-[(5-phospho-1-deoxyribulos-1-ylamino)methylideneamino]-1-(5-phosphoribosyl)imidazole-4-carboxamide  (cytosol)
   Genes: WP_073269437.1 or WP_073271150.1

2. Imidazole-glycerol-3-phosphate synthase, EC 4.1.3.-
   L-Glutamine + 5-[(5-phospho-1-deoxyribulos-1-ylamino)methylideneamino]-1-(5-phosphoribosyl)imidazole-4-carboxamide -> 5-Amino-1-(5-Phospho-D-ribosyl)imidazole-4-carboxamide + D-erythro-1-(Imidazol-4-yl)glycerol 3-phosphate + L-Glutamate + H+  (cytosol)
   Genes: WP_073269436.1 and WP_073269438.1

3. Imidazoleglycerol-phosphate dehydratase, EC 4.2.1.19
   D-erythro-1-(Imidazol-4-yl)glycerol 3-phosphate -> H2O + 3-(Imidazol-4-yl)-2-oxopropyl phosphate  (cytosol)
   Genes: WP_073269439.1

4. Histidinol-phosphate transaminase, EC 2.6.1.9
   L-Glutamate + 3-(Imidazol-4-yl)-2-oxopropyl phosphate -> 2-Oxoglutarate + L-Histidinol phosphate  (cytosol)
   Genes: WP_084116846.1

5. Histidinol-phosphatase, EC 3.1.3.15
   H2O + L-Histidinol phosphate -> L-Histidinol + Phosphate  (cytosol)
   Genes: WP_073269308.1 or WP_073270619.1

6. Histidinol dehydrogenase, EC 1.1.1.23
   H2O + L-Histidinol + 2 Nicotinamide adenine dinucleotide -> 3 H+ + L-Histidine + 2 Nicotinamide adenine dinucleotide - reduced  (cytosol)
   Genes: WP_073269587.1

7. Phosphoribosylpyrophosphate synthetase, EC 2.7.6.1
   ATP + Alpha-D-Ribose 5-phosphate <-> AMP + H+ + 5-Phospho-alpha-D-ribose 1-diphosphate  (cytosol)
   Genes: WP_073271106.1

8. ATP phosphoribosyltransferase, EC 2.4.2.17
   ATP + 5-Phospho-alpha-D-ribose 1-diphosphate -> Diphosphate + 1-(5-Phosphoribosyl)-ATP  (cytosol)
   Genes: WP_073269441.1

9. Phosphoribosyl-ATP pyrophosphatase, EC 3.6.1.31
   H2O + 1-(5-Phosphoribosyl)-ATP -> H+ + Diphosphate + 1-(5-Phosphoribosyl)-AMP  (cytosol)
   Genes: WP_073269435.1

Genes: WP_073269441.1, WP_073269587.1, WP_073269308.1, WP_073270619.1, WP_084116846.1, WP_073269436.1, WP_073269438.1, WP_073269439.1, WP_073269435.1, WP_073269437.1, WP_073271150.1, WP_073271106.1

Subsystem: Histidine metabolism